# Two-component system - Enterococcus dispar
KEGG pathway eds02020
Organism: Enterococcus dispar (Prokaryotes > Bacteria > Bacilli > Enterococcus)
Genes are placed on KEGG's reference pathway by orthology. The organism may not use every step.
Class: Environmental Information Processing > Signal transduction

[Interactions and regulation (reference wiring, genes placed by orthology)]
Orthophosphate is linked to PML78_12060 [phoR] (relation type not given).
PML78_12060 [phoR] activates PML78_12065 [phoB1] by phosphorylation.
Bacitracin/Ramoplanin A2/Vancomycin is linked to PML78_02795 [liaS] (relation type not given).
PML78_02795 [liaS] activates PML78_02790 [liaR] by phosphorylation.
PML78_02790 [liaR] induces expression of PML78_02795 [liaS] and PML78_02790 [liaR].
walK activates yycF by phosphorylation.
PML78_05890 [braS] activates PML78_05895 [braR] by phosphorylation.
PML78_05895 [braR] induces expression of PML78_03750 [bceA] and PML78_03745 [bceB].
PML78_09835 [ciaH] inhibits PML78_09840 [ciaR].
PML78_09840 [ciaR] induces expression of PML78_09840 [ciaR] and PML78_09835 [ciaH].
PML78_12790 [arlS] activates PML78_12785 [arlR] by phosphorylation.
PML78_04370 [lytS] activates PML78_04365 [lytT] by phosphorylation.
PML78_04365 [lytT] induces expression of lrgA and lrgB.
PML78_06965 [yesM] activates PML78_06960 [yesN] by phosphorylation.

[Genes]
PML78_12060: ATP-binding protein [K07636; EC 2.7.13.3]
PML78_12065: response regulator transcription factor [K07658]
PML78_03255: phosphate ABC transporter substrate-binding protein PstS [K02040]
PML78_12055: phosphate ABC transporter substrate-binding protein [K02040]
PML78_10390: trypsin-like peptidase domain-containing protein [K04771; EC 3.4.21.107]
walK (PML78_11075): cell wall metabolism sensor histidine kinase WalK [K07652; EC 2.7.13.3]
yycF (PML78_11070): response regulator YycF [K07668]
dnaA (PML78_07665): chromosomal replication initiator protein DnaA [K02313]
PML78_03750: ABC transporter ATP-binding protein [K11631]
PML78_03745: FtsX-like permease family protein [K11632]
PML78_05890: sensor histidine kinase [K19081; EC 2.7.13.3]
PML78_05895: response regulator transcription factor [K19082]
dltA (PML78_03735): D-alanine--poly(phosphoribitol) ligase subunit DltA [K03367; EC 6.1.1.13]
dltB (PML78_03730): D-alanyl-lipoteichoic acid biosynthesis protein DltB [K03739]
dltC (PML78_03725): D-alanine--poly(phosphoribitol) ligase subunit DltC [K14188; EC 6.1.1.13]
dltD (PML78_03720): D-alanyl-lipoteichoic acid biosynthesis protein DltD [K03740]
mprF (PML78_02650): bifunctional lysylphosphatidylglycerol flippase/synthetase MprF [K14205; EC 2.3.2.3]
mprF (PML78_06895): bifunctional lysylphosphatidylglycerol flippase/synthetase MprF [K14205; EC 2.3.2.3]
PML78_09835: HAMP domain-containing sensor histidine kinase [K14982; EC 2.7.13.3]
PML78_09840: response regulator transcription factor [K14983]
PML78_13165: M15 family metallopeptidase [K07260; EC 3.4.17.14]
PML78_12790: HAMP domain-containing histidine kinase [K18940; EC 2.7.13.3]
PML78_12785: response regulator transcription factor [K18941]
citC (PML78_09420): [citrate (pro-3S)-lyase] ligase [K01910; EC 6.2.1.22]
citD (PML78_09425): citrate lyase acyl carrier protein [K01646]
citE (PML78_09430): citrate (pro-3S)-lyase subunit beta [K01644; EC 4.1.3.34]
citF (PML78_09435): citrate lyase subunit alpha [K01643; EC 2.8.3.10]
citX (PML78_09440): citrate lyase holo-[acyl-carrier protein] synthase [K05964; EC 2.7.7.61]
citG (PML78_09385): triphosphoribosyl-dephospho-CoA synthase CitG [K05966; EC 2.4.2.52]
PML78_04370: sensor histidine kinase [K07704; EC 2.7.13.3]
PML78_04365: LytTR family transcriptional regulator DNA-binding domain-containing protein [K07705]
lrgA (PML78_04360): antiholin-like murein hydrolase modulator LrgA [K05338]
lrgB (PML78_04355): antiholin-like protein LrgB [K05339]
PML78_02795: sensor histidine kinase [K11617; EC 2.7.13.3]
PML78_02790: response regulator transcription factor [K11618]
liaF (PML78_02800): cell wall-active antibiotics response protein LiaF [K11622]
glnA (PML78_04375): type I glutamate--ammonia ligase [K01915; EC 6.3.1.2]
rpoN (PML78_11710): RNA polymerase factor sigma-54 [K03092]
glsA (PML78_08345): glutaminase [K01425; EC 3.5.1.2]
PML78_06965: sensor histidine kinase [K07718; EC 2.7.13.3]
PML78_06960: response regulator transcription factor [K07720]
PML78_09645: low molecular weight phosphotyrosine protein phosphatase [K25307; EC 3.1.3.48]
wecB (PML78_00065): UDP-N-acetylglucosamine 2-epimerase (non-hydrolyzing) [K01791; EC 5.1.3.14]
